Organism: Oceanisphaera profunda SM1222, genome GCF_002157895.1 (Gammaproteobacteria); 2 of 4 orthologous groups of one pathway present.

- CsgE, Type VIII secretion (curli biogenesis) periplasmic component CsgE (COG6060): CBP31_RS11285 (WP_227875011.1, 166 aa)
- CsgF, Type VIII secretion (curli biogenesis) assembly factor CsgF (COG6061): CBP31_RS11290 (WP_087037326.1, 137 aa)
Not found in this genome: CsgA (COG6058), CsgC (COG6059)

Pathway or system: Type VIII secretion system.
